Glycogen biosynthesis in Zobellia amurskyensis

Class: Glycan biosynthesis. Proteins placed by automatic annotation (unreviewed entries).

Other members. Genes: glgB (D9O36_14390, A0A7X2ZV97)
